interconversion of arginine, ornithine and proline (Stickland reaction)

Organism: Sorghum bicolor
Source: SorghumCyc 1.0.1 (computationally predicted pathway/genome database)

Identifier: ARGORNPROST-PWY
Synonyms: arginine degradation; proline biosynthesis
Pathway class: Proline Biosynthesis; Arginine Degradation
Linked pathways: L-proline -> L-ornithine degradation I (L-proline biosynthesis)
Expected taxonomic range: Firmicutes
Evidence: computational

Steps:
1. H2O + L-arginine => ammonia + citrulline (EC 3.5.3.6; ARGININE-DEIMINASE-RXN)
   enzyme: unnamed (annotated "PROTEIN-KINASE-RXN"), encoded by Sb10g030680.1 (SB10G030680.1)
2. citrulline + phosphate => L-ornithine + carbamoyl-phosphate (EC 2.1.3.3; ORNCARBAMTRANSFER-RXN)
   enzyme: unnamed (annotated "PYRIMSYN-PWY"), encoded by Sb01g043780.1 (SB01G043780.1)
   enzyme: aspartate carbamoyltransferase 1, chloroplast precursor, putative, expressed, encoded by Sb07g008570.1 (SB07G008570.1), Sb07g008570.2 (SB07G008570.2)
   enzyme: ornithine carbamoyltransferase, chloroplast precursor, putative, expressed, encoded by Sb04g030600.1 (SB04G030600.1)
3. L-ornithine + α-ketoglutarate => L-glutamate + L-glutamate γ-semialdehyde (EC 2.6.1.13; ORNITHINE-GLU-AMINOTRANSFORASE-RXN)
   enzyme: ornithine-oxo-acid transaminase, encoded by Sb09g023310.1 (SB09G023310.1), Sb09g002480.1 (SB09G002480.1), Sb01g045680.1 (SB01G045680.1), Sb01g035960.1 (SB01G035960.1), Sb01g013600.1 (SB01G013600.1)
4. L-glutamate γ-semialdehyde => H2O + pyrroline 5-carboxylate (SPONTPRO-RXN; spontaneous)
5. pyrroline 5-carboxylate + NAD(P)H + H+ => L-proline + NAD(P)+ (EC 1.5.1.2; PYRROLINECARBREDUCT-RXN)
   enzyme: unnamed (annotated "PENTOSE-P-PWY"), encoded by Sb03g045690.1 (SB03G045690.1)
   enzyme: pyrroline-5-carboxylate reductase, encoded by Sb10g027170.2 (SB10G027170.2), Sb10g027170.1 (SB10G027170.1), Sb09g028640.1 (SB09G028640.1), Sb03g034190.1 (SB03G034190.1)
6. L-proline => D-proline (EC 5.1.1.4; PROLINE-RACEMASE-RXN)
   no enzyme is linked to this step in the database
7. D-proline + NADH => 5-aminopentanoate + NAD+ (EC 1.21.4.1; PRDABST-RXN)
   no enzyme is linked to this step in the database
8. L-ornithine => D-ornithine (EC 5.1.1.12; ORNITHINE-RACEMASE-RXN)
   no enzyme is linked to this step in the database
   follows step 2
9. D-ornithine => 2,4-diaminopentanoate (EC 5.4.3.5; ORNMUTST-RXN)
   no enzyme is linked to this step in the database
10. 2,4-diaminopentanoate + H2O + NAD(P)+ => 2-amino-4-oxopentanoate + ammonia + NAD(P)H + H+ (EC 1.4.1.12; 2,4-DIAMINOPENTANOATE-DEHYDROGENASE-RXN)
   no enzyme is linked to this step in the database
11. 2-amino-4-oxopentanoate + coenzyme A => D-alanine + acetyl-CoA (EC 2.3.1.263; AKPTHIOL-RXN)
   no enzyme is linked to this step in the database

Genes (15): Sb10g030680.1, Sb01g043780.1, Sb07g008570.1, Sb07g008570.2, Sb04g030600.1, Sb09g023310.1, Sb09g002480.1, Sb01g045680.1, Sb01g035960.1, Sb01g013600.1, Sb03g045690.1, Sb10g027170.2, Sb10g027170.1, Sb09g028640.1, Sb03g034190.1
